# gene00545-v1.0-hybrid targets

Organism: Fragaria vesca
Source: PlantRegMap
Method: promoter scan with the factor's binding motif, no further support

Genes with the motif in their promoter (372):
gene00106-v1.0-hybrid gene00191-v1.0-hybrid gene00290-v1.0-hybrid gene00321-v1.0-hybrid gene00472-v1.0-hybrid gene00524-v1.0-hybrid gene00656-v1.0-hybrid gene00886-v1.0-hybrid gene00973-v1.0-hybrid gene00983-v1.0-hybrid gene01116-v1.0-hybrid gene01356-v1.0-hybrid gene01388-v1.0-hybrid gene01495-v1.0-hybrid gene01734-v1.0-hybrid gene01960-v1.0-hybrid gene01979-v1.0-hybrid gene02096-v1.0-hybrid gene02101-v1.0-hybrid gene02347-v1.0-hybrid gene02380-v1.0-hybrid gene02482-v1.0-hybrid gene02590-v1.0-hybrid gene02735-v1.0-hybrid gene02776-v1.0-hybrid
gene03255-v1.0-hybrid gene03396-v1.0-hybrid gene03550-v1.0-hybrid gene03664-v1.0-hybrid gene03667-v1.0-hybrid gene03935-v1.0-hybrid gene04246-v1.0-hybrid gene04298-v1.0-hybrid gene04767-v1.0-hybrid gene04776-v1.0-hybrid gene04983-v1.0-hybrid gene04998-v1.0-hybrid gene05117-v1.0-hybrid gene05134-v1.0-hybrid gene05162-v1.0-hybrid gene05229-v1.0-hybrid gene05346-v1.0-hybrid gene05402-v1.0-hybrid gene05418-v1.0-hybrid gene05419-v1.0-hybrid gene05425-v1.0-hybrid gene05478-v1.0-hybrid gene05507-v1.0-hybrid gene05660-v1.0-hybrid gene05846-v1.0-hybrid
gene05906-v1.0-hybrid gene06019-v1.0-hybrid gene06167-v1.0-hybrid gene06168-v1.0-hybrid gene06325-v1.0-hybrid gene06439-v1.0-hybrid gene06444-v1.0-hybrid gene06463-v1.0-hybrid gene06519-v1.0-hybrid gene06610-v1.0-hybrid gene07417-v1.0-hybrid gene07485-v1.0-hybrid gene07505-v1.0-hybrid gene07512-v1.0-hybrid gene07536-v1.0-hybrid gene07644-v1.0-hybrid gene07805-v1.0-hybrid gene07994-v1.0-hybrid gene08283-v1.0-hybrid gene08324-v1.0-hybrid gene08347-v1.0-hybrid gene08354-v1.0-hybrid gene08476-v1.0-hybrid gene08489-v1.0-hybrid gene08518-v1.0-hybrid
gene08622-v1.0-hybrid gene08627-v1.0-hybrid gene08824-v1.0-hybrid gene08853-v1.0-hybrid gene09144-v1.0-hybrid gene09413-v1.0-hybrid gene09414-v1.0-hybrid gene09495-v1.0-hybrid gene09525-v1.0-hybrid gene09607-v1.0-hybrid gene09817-v1.0-hybrid gene09850-v1.0-hybrid gene09917-v1.0-hybrid gene09962-v1.0-hybrid gene09982-v1.0-hybrid gene10071-v1.0-hybrid gene10180-v1.0-hybrid gene10265-v1.0-hybrid gene10548-v1.0-hybrid gene10687-v1.0-hybrid gene10694-v1.0-hybrid gene10700-v1.0-hybrid gene10713-v1.0-hybrid gene10752-v1.0-hybrid gene10915-v1.0-hybrid
gene11010-v1.0-hybrid gene11028-v1.0-hybrid gene11267-v1.0-hybrid gene11440-v1.0-hybrid gene11464-v1.0-hybrid gene11791-v1.0-hybrid gene11856-v1.0-hybrid gene11884-v1.0-hybrid gene12038-v1.0-hybrid gene12042-v1.0-hybrid gene12153-v1.0-hybrid gene12226-v1.0-hybrid gene12227-v1.0-hybrid gene12237-v1.0-hybrid gene12248-v1.0-hybrid gene12389-v1.0-hybrid gene12396-v1.0-hybrid gene12509-v1.0-hybrid gene12529-v1.0-hybrid gene12541-v1.0-hybrid gene12637-v1.0-hybrid gene12692-v1.0-hybrid gene12726-v1.0-hybrid gene12781-v1.0-hybrid gene12837-v1.0-hybrid
gene12887-v1.0-hybrid gene13005-v1.0-hybrid gene13034-v1.0-hybrid gene13060-v1.0-hybrid gene13100-v1.0-hybrid gene13354-v1.0-hybrid gene13370-v1.0-hybrid gene13372-v1.0-hybrid gene13424-v1.0-hybrid gene13461-v1.0-hybrid gene13589-v1.0-hybrid gene13621-v1.0-hybrid gene13867-v1.0-hybrid gene14183-v1.0-hybrid gene14275-v1.0-hybrid gene14414-v1.0-hybrid gene14426-v1.0-hybrid gene14639-v1.0-hybrid gene14791-v1.0-hybrid gene14804-v1.0-hybrid gene14986-v1.0-hybrid gene15112-v1.0-hybrid gene15369-v1.0-hybrid gene15370-v1.0-hybrid gene15428-v1.0-hybrid
gene15481-v1.0-hybrid gene15749-v1.0-hybrid gene15826-v1.0-hybrid gene15842-v1.0-hybrid gene15886-v1.0-hybrid gene15938-v1.0-hybrid gene16187-v1.0-hybrid gene16239-v1.0-hybrid gene16240-v1.0-hybrid gene16322-v1.0-hybrid gene16467-v1.0-hybrid gene16487-v1.0-hybrid gene16499-v1.0-hybrid gene16549-v1.0-hybrid gene16816-v1.0-hybrid gene16830-v1.0-hybrid gene16841-v1.0-hybrid gene16849-v1.0-hybrid gene16885-v1.0-hybrid gene17007-v1.0-hybrid gene17113-v1.0-hybrid gene17138-v1.0-hybrid gene17148-v1.0-hybrid gene17171-v1.0-hybrid gene17199-v1.0-hybrid
gene17276-v1.0-hybrid gene17316-v1.0-hybrid gene17406-v1.0-hybrid gene17416-v1.0-hybrid gene17645-v1.0-hybrid gene17668-v1.0-hybrid gene17742-v1.0-hybrid gene17778-v1.0-hybrid gene18072-v1.0-hybrid gene18073-v1.0-hybrid gene18090-v1.0-hybrid gene18362-v1.0-hybrid gene18426-v1.0-hybrid gene18576-v1.0-hybrid gene18682-v1.0-hybrid gene18743-v1.0-hybrid gene18830-v1.0-hybrid gene18849-v1.0-hybrid gene19213-v1.0-hybrid gene19274-v1.0-hybrid gene19289-v1.0-hybrid gene19462-v1.0-hybrid gene20024-v1.0-hybrid gene20025-v1.0-hybrid gene20077-v1.0-hybrid
gene20220-v1.0-hybrid gene20242-v1.0-hybrid gene20506-v1.0-hybrid gene20521-v1.0-hybrid gene20653-v1.0-hybrid gene20654-v1.0-hybrid gene20678-v1.0-hybrid gene21042-v1.0-hybrid gene21201-v1.0-hybrid gene21301-v1.0-hybrid gene21469-v1.0-hybrid gene21472-v1.0-hybrid gene21620-v1.0-hybrid gene21696-v1.0-hybrid gene21776-v1.0-hybrid gene21780-v1.0-hybrid gene21815-v1.0-hybrid gene22254-v1.0-hybrid gene22391-v1.0-hybrid gene22397-v1.0-hybrid gene22642-v1.0-hybrid gene22888-v1.0-hybrid gene22964-v1.0-hybrid gene23113-v1.0-hybrid gene23149-v1.0-hybrid
gene23223-v1.0-hybrid gene23224-v1.0-hybrid gene23237-v1.0-hybrid gene23255-v1.0-hybrid gene23357-v1.0-hybrid gene23506-v1.0-hybrid gene23800-v1.0-hybrid gene23828-v1.0-hybrid gene23879-v1.0-hybrid gene23939-v1.0-hybrid gene23951-v1.0-hybrid gene24081-v1.0-hybrid gene24303-v1.0-hybrid gene24330-v1.0-hybrid gene24349-v1.0-hybrid gene24351-v1.0-hybrid gene24366-v1.0-hybrid gene24475-v1.0-hybrid gene24517-v1.0-hybrid gene24800-v1.0-hybrid gene24825-v1.0-hybrid gene24869-v1.0-hybrid gene24910-v1.0-hybrid gene25013-v1.0-hybrid gene25015-v1.0-hybrid
gene25054-v1.0-hybrid gene25089-v1.0-hybrid gene25160-v1.0-hybrid gene25192-v1.0-hybrid gene25193-v1.0-hybrid gene25256-v1.0-hybrid gene25343-v1.0-hybrid gene25499-v1.0-hybrid gene25896-v1.0-hybrid gene25911-v1.0-hybrid gene25914-v1.0-hybrid gene25932-v1.0-hybrid gene26106-v1.0-hybrid gene26115-v1.0-hybrid gene26153-v1.0-hybrid gene26162-v1.0-hybrid gene26270-v1.0-hybrid gene26414-v1.0-hybrid gene26442-v1.0-hybrid gene26807-v1.0-hybrid gene26911-v1.0-hybrid gene26954-v1.0-hybrid gene27002-v1.0-hybrid gene27003-v1.0-hybrid gene27071-v1.0-hybrid
gene27103-v1.0-hybrid gene27221-v1.0-hybrid gene27228-v1.0-hybrid gene27274-v1.0-hybrid gene27443-v1.0-hybrid gene27530-v1.0-hybrid gene27531-v1.0-hybrid gene27566-v1.0-hybrid gene27592-v1.0-hybrid gene27627-v1.0-hybrid gene27666-v1.0-hybrid gene27898-v1.0-hybrid gene27900-v1.0-hybrid gene27930-v1.0-hybrid gene27948-v1.0-hybrid gene28258-v1.0-hybrid gene28346-v1.0-hybrid gene28365-v1.0-hybrid gene28520-v1.0-hybrid gene28523-v1.0-hybrid gene28541-v1.0-hybrid gene28586-v1.0-hybrid gene28589-v1.0-hybrid gene28613-v1.0-hybrid gene28640-v1.0-hybrid
gene28646-v1.0-hybrid gene28811-v1.0-hybrid gene28825-v1.0-hybrid gene28993-v1.0-hybrid gene29248-v1.0-hybrid gene29322-v1.0-hybrid gene29394-v1.0-hybrid gene29398-v1.0-hybrid gene29598-v1.0-hybrid gene29617-v1.0-hybrid gene29774-v1.0-hybrid gene29847-v1.0-hybrid gene29873-v1.0-hybrid gene30009-v1.0-hybrid gene30054-v1.0-hybrid gene30056-v1.0-hybrid gene30124-v1.0-hybrid gene30150-v1.0-hybrid gene30254-v1.0-hybrid gene30312-v1.0-hybrid gene30416-v1.0-hybrid gene30437-v1.0-hybrid gene30494-v1.0-hybrid gene30557-v1.0-hybrid gene30658-v1.0-hybrid
gene30675-v1.0-hybrid gene30847-v1.0-hybrid gene30848-v1.0-hybrid gene30887-v1.0-hybrid gene30905-v1.0-hybrid gene30907-v1.0-hybrid gene30934-v1.0-hybrid gene30976-v1.0-hybrid gene31081-v1.0-hybrid gene31117-v1.0-hybrid gene31118-v1.0-hybrid gene31119-v1.0-hybrid gene31212-v1.0-hybrid gene31330-v1.0-hybrid gene31395-v1.0-hybrid gene31494-v1.0-hybrid gene31505-v1.0-hybrid gene31588-v1.0-hybrid gene31753-v1.0-hybrid gene31773-v1.0-hybrid gene32148-v1.0-hybrid gene32240-v1.0-hybrid gene32301-v1.0-hybrid gene32362-v1.0-hybrid gene32553-v1.0-hybrid
gene32560-v1.0-hybrid gene32618-v1.0-hybrid gene33818-v1.0-hybrid gene33823-v1.0-hybrid gene33843-v1.0-hybrid gene33883-v1.0-hybrid gene33983-v1.0-hybrid gene34183-v1.0-hybrid gene34191-v1.0-hybrid gene34233-v1.0-hybrid gene34252-v1.0-hybrid gene34408-v1.0-hybrid gene34409-v1.0-hybrid gene34557-v1.0-hybrid gene34638-v1.0-hybrid gene34664-v1.0-hybrid gene34864-v1.0-hybrid gene34924-v1.0-hybrid gene34965-v1.0-hybrid gene35057-v1.0-hybrid gene35093-v1.0-hybrid gene35199-v1.0-hybrid
